Phytoene biosynthesis in Corynebacterium testudinoris

Class: Carotenoid biosynthesis. Proteins placed by automatic annotation (unreviewed entries).

Other members. Genes: crtB (CTEST_03055, A0A0G3H3T6)
